Thiamine diphosphate biosynthesis in Halobacteroides halobius DSM 5150

Class: Cofactor biosynthesis. Proteins placed by automatic annotation (unreviewed entries).

Sub-pathway: thiamine phosphate from 4-amino-2-methyl-5-diphosphomethylpyrimidine and 4-methyl-5-(2-phosphoethyl)-thiazole
Step 1 of 1: thiamine phosphate synthase (EC 2.5.1.3). Genes: thiE (Halha_1310, L0K9P1)
  2-[(2R,5Z)-2-carboxy-4-methylthiazol-5(2H)-ylidene]ethyl phosphate + 4-amino-2-methyl-5-(diphosphooxymethyl)pyrimidine + 2 H(+) = thiamine phosphate + CO2 + diphosphate [RHEA:47844]
  4-methyl-5-(2-phosphooxyethyl)-thiazole + 4-amino-2-methyl-5-(diphosphooxymethyl)pyrimidine + H(+) = thiamine phosphate + diphosphate [RHEA:22328]
  2-(2-carboxy-4-methylthiazol-5-yl)ethyl phosphate + 4-amino-2-methyl-5-(diphosphooxymethyl)pyrimidine + 2 H(+) = thiamine phosphate + CO2 + diphosphate [RHEA:47848]

Not placed at a step:
Member: tRNA uracil 4-sulfurtransferase (EC 2.8.1.4). Genes: thiI (Halha_1351, L0K8H6)
  [ThiI sulfur-carrier protein]-S-sulfanyl-L-cysteine + a uridine in tRNA + 2 reduced [2Fe-2S]-[ferredoxin] + ATP + H(+) = [ThiI sulfur-carrier protein]-L-cysteine + a 4-thiouridine in tRNA + 2 oxidized [2Fe-2S]-[ferredoxin] + AMP + diphosphate [RHEA:24176]
  [ThiS sulfur-carrier protein]-C-terminal Gly-Gly-AMP + S-sulfanyl-L-cysteinyl-[cysteine desulfurase] + AH2 = [ThiS sulfur-carrier protein]-C-terminal-Gly-aminoethanethioate + L-cysteinyl-[cysteine desulfurase] + A + AMP + 2 H(+) [RHEA:43340]
Member: phosphomethylpyrimidine synthase (EC 4.1.99.17). Genes: thiC (Halha_0783, L0K884)
  5-amino-1-(5-phospho-beta-D-ribosyl)imidazole + S-adenosyl-L-methionine = 4-amino-2-methyl-5-(phosphooxymethyl)pyrimidine + CO + 5'-deoxyadenosine + formate + L-methionine + 3 H(+) [RHEA:24840]
Member: thiazole synthase (EC 2.8.1.10). Genes: thiG (Halha_1307, L0K7I7)
  [ThiS sulfur-carrier protein]-C-terminal-Gly-aminoethanethioate + 2-iminoacetate + 1-deoxy-D-xylulose 5-phosphate = [ThiS sulfur-carrier protein]-C-terminal Gly-Gly + 2-[(2R,5Z)-2-carboxy-4-methylthiazol-5(2H)-ylidene]ethyl phosphate + 2 H2O + H(+) [RHEA:26297]
